L-arginine biosynthesis in Thermoflexus hugenholtzii JAD2

Class: Amino-acid biosynthesis. Proteins placed by automatic annotation (unreviewed entries).

Sub-pathway: N(2)-acetyl-L-ornithine from L-glutamate
Step 1 of 4: amino-acid N-acetyltransferase (EC 2.3.1.1); glutamate N-acetyltransferase (EC 2.3.1.35). Genes: argJ (SAMN02746019_00024150, A0A212Q1R4)
  L-glutamate + acetyl-CoA = N-acetyl-L-glutamate + CoA + H(+) [RHEA:24292]
  N(2)-acetyl-L-ornithine + L-glutamate = N-acetyl-L-glutamate + L-ornithine [RHEA:15349]
Step 2 of 4: acetylglutamate kinase (EC 2.7.2.8). Genes: argB (SAMN02746019_00011840, A0A212RDA9)
  N-acetyl-L-glutamate + ATP = N-acetyl-L-glutamyl 5-phosphate + ADP [RHEA:14629]
Step 3 of 4: N-acetyl-gamma-glutamyl-phosphate reductase (EC 1.2.1.38). Genes: argC (SAMN02746019_00011830, A0A212RDD8)
  N-acetyl-L-glutamate 5-semialdehyde + phosphate + NADP(+) = N-acetyl-L-glutamyl 5-phosphate + NADPH + H(+) [RHEA:21588]
Step 4 of 4: acetylornithine transaminase (EC 2.6.1.11). Genes: argD (SAMN02746019_00011850, A0A212RD93)
  N(2)-acetyl-L-ornithine + 2-oxoglutarate = N-acetyl-L-glutamate 5-semialdehyde + L-glutamate [RHEA:18049]

Sub-pathway: carbamoyl phosphate from bicarbonate
Step 1 of 1: carbamoyl-phosphate synthase (glutamine-hydrolyzing) (EC 6.3.5.5). Genes: carA (SAMN02746019_00023010, A0A212PZ56)
  hydrogencarbonate + L-glutamine + 2 ATP + H2O = carbamoyl phosphate + L-glutamate + 2 ADP + phosphate + 2 H(+) [RHEA:18633]
  L-glutamine + H2O = L-glutamate + NH4(+) [RHEA:15889]
Step 1 of 1: carbamoyl-phosphate synthase (glutamine-hydrolyzing) (EC 6.3.5.5); carbamoyl-phosphate synthase (ammonia) (EC 6.3.4.16). Genes: carB (SAMN02746019_00023000, A0A212PZ74)
  hydrogencarbonate + L-glutamine + 2 ATP + H2O = carbamoyl phosphate + L-glutamate + 2 ADP + phosphate + 2 H(+) [RHEA:18633]
  hydrogencarbonate + NH4(+) + 2 ATP = carbamoyl phosphate + 2 ADP + phosphate + 2 H(+) [RHEA:18029]

Sub-pathway: L-arginine from L-ornithine and carbamoyl phosphate
Step 2 of 3: argininosuccinate synthase (EC 6.3.4.5). Genes: argG (SAMN02746019_00011870, A0A212RD86)
  L-citrulline + L-aspartate + ATP = 2-(N(omega)-L-arginino)succinate + AMP + diphosphate + H(+) [RHEA:10932]
Step 3 of 3: argininosuccinate lyase (EC 4.3.2.1). Genes: argH (SAMN02746019_00011880, A0A212RD81)
  2-(N(omega)-L-arginino)succinate = fumarate + L-arginine [RHEA:24020]
